Nucleotide Metabolism in Nocardiopsis alkaliphila YIM 80379
Subsystem of EMBL GEMs Nocardiopsis alkaliphila YIM 80379, a genome-scale metabolic model of Nocardiopsis alkaliphila YIM 80379. It holds 3 reactions and 3 genes.
The model file names no subsystems; reactions are grouped by the subsystem or pathway that their identifiers have in BiGG, VMH, KEGG or MetaCyc, so a group may be only a fragment of its pathway.

reaction | equation | compartment | EC | gene rule | PMID
ADK2: Adenylate kinase (Inorganic triphosphate) | AMP + Inorganic triphosphate ⇌ ADP + Diphosphate | cytosol | 2.7.4.3 | WP_033303350.1 | -
CTPS1: CTP synthase  NH3 | ATP + Ammonium + UTP → ADP + CTP + 2 H+ + Phosphate | cytosol | 6.3.4.2 | WP_083903430.1 | -
MCSNAH: 5-Methylcytosine aminohydrolase | H+ + H2O + 5-Methylcytosine ⇌ Ammonium + Thymine | cytosol | 3.5.4.1 | WP_033303426.1 | -